MapMan bin: RNA biosynthesis > RNA polymerase II-dependent transcription > transcription co-activation > SAGA complex > DUB histone deubiquitinating module > component SGF11
Species: Aquilegia oxysepala
Database: MapMan bin assignment (PLAZA 5.0)
Identifier: 15.3.4.3.2.1
Parent bin: RNA biosynthesis > RNA polymerase II-dependent transcription > transcription co-activation > SAGA complex > DUB histone deubiquitinating module

Genes assigned to this bin (1):
- Aqoxy4G02443
